Chondroitin / heparan sulfate biosynthesis in Sarcophilus harrisii
Subsystem of 9305 (GEMsforTrophicLevels), a genome-scale metabolic model of Sarcophilus harrisii. It holds 45 reactions and 39 genes.

1. HMR_7200, EC 2.4.2.26
   [protein]-L-serine + UDP-xylose -> H+ + UDP + Xyl-L-Ser-[protein]  (endoplasmic reticulum)
   Genes: XYLT1 or XYLT2

2. HMR_7202, EC 2.4.1.133
   UDP-galactose + Xyl-L-Ser-[protein] -> Gal-Xyl-L-Ser-[protein] + H+ + UDP  (Golgi apparatus)
   Genes: B4GALT7

3. HMR_7203, EC 2.4.1.134
   Gal-Xyl-L-Ser-[protein] + UDP-galactose -> Gal2-Xyl-L-Ser-[protein] + H+ + UDP  (Golgi apparatus)
   Genes: B3GALT6

4. HMR_7205, EC 2.4.1.135
   Gal2-Xyl-L-Ser-[protein] + UDP-glucuronate -> 3-beta-D-glucuronosyl-3-beta-D-galactosyl-4-beta-D-galactosyl-O-beta-D-xylosylprotein + H+ + UDP  (Golgi apparatus)
   Genes: B3GAT3 or B3GAT1 or B3GAT2

5. HMR_7206, EC 2.4.1.174
   3-beta-D-glucuronosyl-3-beta-D-galactosyl-4-beta-D-galactosyl-O-beta-D-xylosylprotein + UDP-N-acetyl-D-galactosamine -> chondroitin sulfate precursor (GalNAc-GlcA-(Gal)2-Xyl-L-Ser (protein)) + H+ + UDP  (Golgi apparatus)
   Genes: CSGALNACT2 or CSGALNACT1

6. HMR_7491, EC 2.8.2.5, 2.8.2.35
   chondroitin sulfate precursor (GalNAc-GlcA-(Gal)2-Xyl-L-Ser (protein)) + 2 PAPS -> chondroitin sulfate A (GalNAc4S-GlcA), B (IdoA2S-GalNAc4S), and E (GalNAc4,6diS-GlcA), precursor 1 + 2 H+ + 2 PAP  (Golgi apparatus)
   Genes: CHST13 or CHST12 or CHST14 or CHST11

7. HMR_7492, EC 2.8.2.17
   chondroitin sulfate A (GalNAc4S-GlcA), B (IdoA2S-GalNAc4S), and E (GalNAc4,6diS-GlcA), precursor 1 + 2 PAPS -> chondroitin sulfate E (GalNAc4,6diS-GlcA), precursor 2 + 2 H+ + 2 PAP  (Golgi apparatus)
   Genes: CHST7

8. HMR_7493, EC 2.4.1.175, 2.4.1.226
   chondroitin sulfate E (GalNAc4,6diS-GlcA), precursor 2 + UDP-glucuronate -> chondroitin sulfate E (GalNAc4,6diS-GlcA), precursor 3 + H+ + UDP  (Golgi apparatus)
   Genes: CHPF or CHSY1 or CHPF2

9. HMR_7494, EC 2.4.1.226
   chondroitin sulfate E (GalNAc4,6diS-GlcA), precursor 3 + UDP-N-acetylglucosamine -> chondroitin sulfate E (GalNAc4,6diS-GlcA), precursor 4 + H+ + UDP  (Golgi apparatus)
   Genes: CSGALNACT2 or CSGALNACT1 or CHPF or CHSY1

10. HMR_7551
   chondroitin sulfate E (GalNAc4,6diS-GlcA), precursor 4 + PAPS -> chondroitin sulfate E (GalNAc4,6diS-GlcA), precursor 5a + H+ + PAP  (Golgi apparatus)
   Genes: CHST13 or CHST12 or CHST14 or CHST11

11. HMR_7553, EC 2.8.2.17
   chondroitin sulfate E (GalNAc4,6diS-GlcA), precursor 5a + PAPS -> chondroitin sulfate E (GalNAc4,6diS-GlcA) proteoglycan + H+ + PAP  (Golgi apparatus)
   Genes: CHST7

12. HMR_7552, EC 2.8.2.17, 2.8.2.33
   chondroitin sulfate E (GalNAc4,6diS-GlcA), precursor 4 + PAPS -> chondroitin sulfate E (GalNAc4,6diS-GlcA), precursor 5b + H+ + PAP  (Golgi apparatus)
   Genes: CHST15 or CHST7 or CHST3

13. HMR_7554
   chondroitin sulfate E (GalNAc4,6diS-GlcA), precursor 5b + PAPS -> chondroitin sulfate E (GalNAc4,6diS-GlcA) proteoglycan + H+ + PAP  (Golgi apparatus)
   Evidence: PMID 10956661

14. HMR_7495, EC 2.4.1.175, 2.4.1.226
   chondroitin sulfate A (GalNAc4S-GlcA), B (IdoA2S-GalNAc4S), and E (GalNAc4,6diS-GlcA), precursor 1 + UDP-glucuronate -> chondroitin sulfate A (GalNAc4S-GlcA) and B (IdoA2S-GalNAc4S), precursor 2 + H+ + UDP  (Golgi apparatus)
   Genes: CHPF or CHSY1 or CHPF2

15. HMR_7496, EC 2.4.1.226
   chondroitin sulfate A (GalNAc4S-GlcA) and B (IdoA2S-GalNAc4S), precursor 2 + UDP-N-acetylglucosamine -> chondroitin sulfate A (GalNAc4S-GlcA) and B (IdoA2S-GalNAc4S), precursor 3 + H+ + UDP  (Golgi apparatus)
   Genes: CSGALNACT2 or CSGALNACT1 or CHPF or CHSY1

16. HMR_7497
   chondroitin sulfate A (GalNAc4S-GlcA) and B (IdoA2S-GalNAc4S), precursor 3 -> chondroitin sulfate B (IdoA2S-GalNAc4S), precursor 4  (Golgi apparatus)

17. HMR_7509, EC 2.8.2.5, 2.8.2.35
   chondroitin sulfate B (IdoA2S-GalNAc4S), precursor 4 + PAPS -> chondroitin sulfate B (IdoA2S-GalNAc4s), precursor 5 + H+ + PAP  (Golgi apparatus)
   Genes: CHST13 or CHST12 or CHST14 or CHST11

18. HMR_7510, EC 5.1.3.19, 2.8.2.-
   chondroitin sulfate B (IdoA2S-GalNAc4s), precursor 5 + PAPS -> chondroitin sulfate B - dermatan sulfate (IdoA2S-GalNAc4S) proteoglycan + H+ + PAP  (Golgi apparatus)
   Genes: DSE or UST

19. HMR_7498
   chondroitin sulfate A (GalNAc4S-GlcA) and B (IdoA2S-GalNAc4S), precursor 3 + PAPS -> chondroitin sulfate A (GalNAc4S-GlcA) proteoglycan + H+ + PAP  (Golgi apparatus)
   Genes: CHST13 or CHST12 or CHST14 or CHST11

20. HMR_7519, EC 2.8.2.17, 2.8.2.33
   chondroitin sulfate precursor (GalNAc-GlcA-(Gal)2-Xyl-L-Ser (protein)) + 2 PAPS -> chondroitin sulfate C (GalNAc6S-GlcA) and D (GlcNAc6S-GlcA2S), precursor 1 + 2 H+ + 2 PAP  (Golgi apparatus)
   Genes: CHST15 or CHST7 or CHST3

21. HMR_7490
   chondroitin sulfate C (GalNAc6S-GlcA) and D (GlcNAc6S-GlcA2S), precursor 1 + 2 PAPS -> chondroitin sulfate E (GalNAc4,6diS-GlcA), precursor 2 + 2 H+ + 2 PAP  (Golgi apparatus)

22. HMR_7520, EC 2.4.1.175, 2.4.1.226
   chondroitin sulfate C (GalNAc6S-GlcA) and D (GlcNAc6S-GlcA2S), precursor 1 + UDP-glucuronate -> chondroitin sulfate C (GalNAc6S-GlcA), precursor 2 + H+ + UDP  (Golgi apparatus)
   Genes: CHPF or CHSY1 or CHPF2

23. HMR_7521, EC 2.4.1.226
   chondroitin sulfate C (GalNAc6S-GlcA), precursor 2 + UDP-N-acetylglucosamine -> chondroitin sulfate C (GalNAc6S-GlcA), precursor 3 + H+ + UDP  (Golgi apparatus)
   Genes: CSGALNACT2 or CSGALNACT1 or CHPF or CHSY1

24. HMR_7522, EC 2.8.2.17, 2.8.2.33
   chondroitin sulfate C (GalNAc6S-GlcA), precursor 3 + PAPS -> chondroitin sulfate C (GalNAc6S-GlcA) proteoglycan + H+ + PAP  (Golgi apparatus)
   Genes: CHST15 or CHST7 or CHST3

25. HMR_7534, EC 2.8.2.-
   chondroitin sulfate C (GalNAc6S-GlcA) and D (GlcNAc6S-GlcA2S), precursor 1 + PAPS -> chondroitin sulfate D (GlcNAc6S-GlcA2S) precursor 2 + H+ + PAP  (Golgi apparatus)
   Genes: UST

26. HMR_7535, EC 2.4.1.175, 2.4.1.226
   chondroitin sulfate D (GlcNAc6S-GlcA2S) precursor 2 + UDP-glucuronate -> chondroitin sulfate D (GlcNAc6S-GlcA2S), precursor 3 + H+ + UDP  (Golgi apparatus)
   Genes: CHPF or CHSY1 or CHPF2

27. HMR_7536, EC 2.4.1.226
   chondroitin sulfate D (GlcNAc6S-GlcA2S), precursor 3 + UDP-N-acetylglucosamine -> chondroitin sulfate D (GlcNAc6S-GlcA2S), precursor 4 + H+ + UDP  (Golgi apparatus)
   Genes: CSGALNACT2 or CSGALNACT1 or CHPF or CHSY1

28. HMR_7537, EC 2.8.2.17, 2.8.2.33
   chondroitin sulfate D (GlcNAc6S-GlcA2S), precursor 4 + PAPS -> chondroitin sulfate D (GlcNAc6S-GlcA2S), precursor 5 + H+ + PAP  (Golgi apparatus)
   Genes: CHST15 or CHST7 or CHST3

29. HMR_7538, EC 2.8.2.-
   chondroitin sulfate D (GlcNAc6S-GlcA2S), precursor 5 + PAPS -> chondroitin sulfate D (GlcNAc6S-GlcA2S) proteoglycan + H+ + PAP  (Golgi apparatus)
   Genes: UST

30. HMR_7207, EC 2.4.1.223
   3-beta-D-glucuronosyl-3-beta-D-galactosyl-4-beta-D-galactosyl-O-beta-D-xylosylprotein + UDP-N-acetylglucosamine -> H+ + heparan sulfate, precursor 1 + UDP  (Golgi apparatus)
   Genes: EXTL3 or EXTL2

31. HMR_7208, EC 2.4.1.224, 2.4.1.225
   heparan sulfate, precursor 1 + UDP-glucuronate -> H+ + heparan sulfate, precursor 2 + UDP  (Golgi apparatus)
   Genes: EXT1 and EXT2

32. HMR_7209, EC 2.4.1.223, 2.4.1.224, 2.4.1.225
   heparan sulfate, precursor 2 + UDP-N-acetylglucosamine -> H+ + heparan sulfate, precursor 3 + UDP  (Golgi apparatus)
   Genes: (EXT1 and EXT2) or EXTL1 or EXTL3

33. HMR_7210, EC 2.4.1.224, 2.4.1.225
   heparan sulfate, precursor 3 + UDP-glucuronate -> H+ + heparan sulfate, precursor 4 + UDP  (Golgi apparatus)
   Genes: EXT1 and EXT2

34. HMR_7211, EC 2.4.1.223, 2.4.1.224, 2.4.1.225
   heparan sulfate, precursor 4 + UDP-N-acetylglucosamine -> H+ + heparan sulfate, precursor 5 + UDP  (Golgi apparatus)
   Genes: (EXT1 and EXT2) or EXTL1 or EXTL3

35. HMR_7212, EC 2.4.1.224, 2.4.1.225
   heparan sulfate, precursor 5 + UDP-glucuronate -> H+ + heparan sulfate, precursor 6 + UDP  (Golgi apparatus)
   Genes: EXT1 and EXT2

36. HMR_7213, EC 2.4.1.223, 2.4.1.224, 2.4.1.225
   heparan sulfate, precursor 6 + UDP-N-acetylglucosamine -> H+ + heparan sulfate, precursor 7 + UDP  (Golgi apparatus)
   Genes: (EXT1 and EXT2) or EXTL1 or EXTL3

37. HMR_7214, EC 2.4.1.224, 2.4.1.225
   heparan sulfate, precursor 7 + UDP-glucuronate -> H+ + heparan sulfate, precursor 8 + UDP  (Golgi apparatus)
   Genes: EXT1 and EXT2

38. HMR_7215, EC 2.4.1.223, 2.4.1.224, 2.4.1.225
   heparan sulfate, precursor 8 + UDP-N-acetylglucosamine -> H+ + heparan sulfate, precursor 9 + UDP  (Golgi apparatus)
   Genes: (EXT1 and EXT2) or EXTL1 or EXTL3

39. HMR_7216, EC 2.8.2.8
   4 H2O + heparan sulfate, precursor 9 + 4 PAPS -> 4 acetate + 4 H+ + heparan sulfate, precursor 10 + 4 PAP  (Golgi apparatus)
   Genes: NDST4 or NDST2 or NDST1

40. HMR_7217, EC 5.1.3.17
   heparan sulfate, precursor 10 -> heparan sulfate, precursor 11  (Golgi apparatus)
   Genes: GLCE

41. HMR_7218, EC 2.8.2.-
   heparan sulfate, precursor 11 + 2 PAPS -> 2 H+ + heparan sulfate, precursor 12 + 2 PAP  (Golgi apparatus)
   Genes: HS2ST1

42. HMR_7219, EC 2.8.2.-
   heparan sulfate, precursor 12 + 3 PAPS -> 3 H+ + heparan sulfate, precursor 13 + 3 PAP  (Golgi apparatus)
   Genes: HS6ST1 or HS6ST2 or ENSSHAG00000024804

43. HMR_7220, EC 2.8.2.23
   heparan sulfate, precursor 13 + PAPS -> H+ + heparan sulfate, precursor 14 + PAP  (Golgi apparatus)
   Genes: HS3ST1 or HS3ST4 or HS3ST5

44. HMR_7221, EC 2.8.2.23, 2.8.2.29
   heparan sulfate, precursor 14 + PAPS -> H+ + heparan sulfate, precursor 15 + PAP  (Golgi apparatus)
   Genes: HS3ST2 or HS3ST4 or HS3ST5

45. HMR_7222, EC 2.8.2.23, 2.8.2.30
   heparan sulfate, precursor 15 + PAPS -> H+ + heparan sulfate proteoglycan + PAP  (Golgi apparatus)
   Genes: HS3ST6 or HS3ST1 or HS3ST4 or HS3ST5